A KEGG organism pathway
Organism: Haemophilus ducreyi (Prokaryotes > Bacteria > other Gammaproteobacteria > Haemophilus)
Derived from the reference map by orthology, which does not show that the pathway is active here.

Reaction sequence 1
1. Pyruvate + Thiamin diphosphate => 2-(alpha-Hydroxyethyl)thiamine diphosphate. Pyruvate + Thiamin diphosphate <=> 2-(alpha-Hydroxyethyl)thiamine diphosphate + CO2 (R00014, EC 1.2.4.1). Catalysed by pyruvate dehydrogenase E1 component: aceE (HD_1625).
2. 2-(alpha-Hydroxyethyl)thiamine diphosphate + Enzyme N6-(lipoyl)lysine <=> [Dihydrolipoyllysine-residue acetyltransferase] S-acetyldihydrolipoyllysine + Thiamin diphosphate (R03270, EC 1.2.4.1). Catalysed by pyruvate dehydrogenase E1 component: aceE.
3. [Dihydrolipoyllysine-residue acetyltransferase] S-acetyldihydrolipoyllysine => Acetyl-CoA + Enzyme N6-(dihydrolipoyl)lysine. Acetyl-CoA + Enzyme N6-(dihydrolipoyl)lysine <=> CoA + [Dihydrolipoyllysine-residue acetyltransferase] S-acetyldihydrolipoyllysine (R02569, EC 2.3.1.12). Catalysed by pyruvate dehydrogenase E2 component (dihydrolipoyllysine-residue acetyltransferase): aceF (HD_1624).
  Alternative to steps 1-3: Pyruvate => Acetyl-CoA. Pyruvate + CoA + NAD+ <=> Acetyl-CoA + CO2 + NADH + H+ (R00209, EC 1.2.1.104). Catalysed by pyruvate dehydrogenase E1 component: aceE; dihydrolipoyl dehydrogenase: lpdA (HD_1623); pyruvate dehydrogenase E2 component (dihydrolipoyllysine-residue acetyltransferase): aceF.
4. Enzyme N6-(dihydrolipoyl)lysine <=> Enzyme N6-(lipoyl)lysine. Enzyme N6-(dihydrolipoyl)lysine + NAD+ <=> Enzyme N6-(lipoyl)lysine + NADH + H+ (R07618, EC 1.8.1.4). Catalysed by dihydrolipoyl dehydrogenase: lpdA.

Reaction sequence 2
1. Octanoyl-[acp] => [Lipoyl-carrier protein E2]-N6-octanoyl-L-lysine. Octanoyl-[acp] + Lipoyl-carrier protein E2 <=> [Lipoyl-carrier protein E2]-N6-octanoyl-L-lysine + Acyl-carrier protein (R12427, EC 2.3.1.181). Catalysed by lipoyl(octanoyl) transferase: lipB (HD_2013).
2. [Lipoyl-carrier protein E2]-N6-octanoyl-L-lysine => Enzyme N6-(dihydrolipoyl)lysine. [Lipoyl-carrier protein E2]-N6-octanoyl-L-lysine + [Fe-S] cluster scaffold protein carrying a [4Fe-4S]2+ cluster + 2 S-Adenosyl-L-methionine + 2 Reduced [2Fe-2S] ferredoxin + 8 H+ <=> Enzyme N6-(dihydrolipoyl)lysine + [Fe-S] cluster scaffold protein + 2 Hydrogen sulfide + 4 Fe2+ + 2 L-Methionine + 2 5'-Deoxyadenosine + 2 Oxidized [2Fe-2S] ferredoxin (R12423, EC 2.8.1.8). Catalysed by lipoyl synthase: lipA (HD_2012).
3. From the substrate of step 1: Octanoyl-[acp] => [Glycine cleavage system H]-N6-octanoyl-L-lysine. Octanoyl-[acp] + Glycine cleavage system H <=> [Glycine cleavage system H]-N6-octanoyl-L-lysine + Acyl-carrier protein (R12428, EC 2.3.1.181). Catalysed by lipoyl(octanoyl) transferase: lipB.
4. [Glycine cleavage system H]-N6-octanoyl-L-lysine => Dihydrolipoylprotein. [Glycine cleavage system H]-N6-octanoyl-L-lysine + [Fe-S] cluster scaffold protein carrying a [4Fe-4S]2+ cluster + 2 S-Adenosyl-L-methionine + 2 Reduced [2Fe-2S] ferredoxin + 8 H+ <=> Dihydrolipoylprotein + [Fe-S] cluster scaffold protein + 2 Hydrogen sulfide + 4 Fe2+ + 2 L-Methionine + 2 5'-Deoxyadenosine + 2 Oxidized [2Fe-2S] ferredoxin (R12424, EC 2.8.1.8). Catalysed by lipoyl synthase: lipA.

Further reactions
  Dihydrolipoylprotein <=> Lipoylprotein. Dihydrolipoylprotein + NAD+ <=> Lipoylprotein + NADH + H+ (R03815, EC 1.8.1.4). Catalysed by dihydrolipoyl dehydrogenase: lpdA.
  2-Oxoglutarate + Thiamin diphosphate => 3-Carboxy-1-hydroxypropyl-ThPP. 2-Oxoglutarate + Thiamin diphosphate <=> 3-Carboxy-1-hydroxypropyl-ThPP + CO2 (R00621, EC 1.2.4.2). Catalysed by 2-oxoglutarate dehydrogenase E1 component: sucA (HD_1336).
  3-Carboxy-1-hydroxypropyl-ThPP + Enzyme N6-(lipoyl)lysine <=> [Dihydrolipoyllysine-residue succinyltransferase] S-succinyldihydrolipoyllysine + Thiamin diphosphate (R03316, EC 1.2.4.2). Catalysed by 2-oxoglutarate dehydrogenase E1 component: sucA.
  [Dihydrolipoyllysine-residue succinyltransferase] S-glutaryldihydrolipoyllysine => Enzyme N6-(dihydrolipoyl)lysine + Glutaryl-CoA. Glutaryl-CoA + Enzyme N6-(dihydrolipoyl)lysine <=> CoA + [Dihydrolipoyllysine-residue succinyltransferase] S-glutaryldihydrolipoyllysine (R02571, EC 2.3.1.61). Catalysed by 2-oxoglutarate dehydrogenase E2 component (dihydrolipoamide succinyltransferase): sucB (HD_1334).
  [Dihydrolipoyllysine-residue succinyltransferase] S-succinyldihydrolipoyllysine => Succinyl-CoA + Enzyme N6-(dihydrolipoyl)lysine. Succinyl-CoA + Enzyme N6-(dihydrolipoyl)lysine <=> CoA + [Dihydrolipoyllysine-residue succinyltransferase] S-succinyldihydrolipoyllysine (R02570, EC 2.3.1.61). Catalysed by 2-oxoglutarate dehydrogenase E2 component (dihydrolipoamide succinyltransferase): sucB.

The pathway described above: Lipoic acid metabolism - Haemophilus ducreyi
KEGG pathway hdu00785
Class: Metabolism > Metabolism of cofactors and vitamins

Modules complete in this genome
  Pyruvate oxidation, pyruvate => acetyl-CoA (M00307)
  Lipoic acid biosynthesis, plants and bacteria, octanoyl-ACP => dihydrolipoyl-E2/H (M00881)
